BAG2: predicted functional interactions
Reactome functional interaction network. Organism: Homo sapiens.

- BAG2 has a predicted functional interaction (classifier score) with BAG3 (0.88), DNAJA1 (0.91), DNAJB4 (0.91), DNAJC7 (0.91), HSP90AA1 (0.88), HSPA4 (0.88), HSPA8 (0.95), MARCHF7 (0.91), NPM1 (0.88), NUDC (0.88), TTC1 (0.92), WNK1 (0.88).